Organism: Streptomyces coryli. Proteins placed by automatic annotation (unreviewed entries).

Sub-pathway: NH(3) and pyruvate from L-alanine
Step 1 of 1: alanine dehydrogenase (EC 1.4.1.1). Genes: ald (G5C51_29655, A0A6G4U7H1)
  L-alanine + NAD(+) + H2O = pyruvate + NH4(+) + NADH + H(+) [RHEA:18405]

Pathway: L-alanine degradation via dehydrogenase pathway (amino-acid degradation) in Streptomyces coryli.
